One subsystem of EMBL GEMs Salipaludibacillus aurantiacus S9, a genome-scale metabolic model of Salipaludibacillus aurantiacus S9: 4 reactions and 6 genes.
The model file names no subsystems; reactions are grouped by the subsystem or pathway that their identifiers have in BiGG, VMH, KEGG or MetaCyc, so a group may be only a fragment of its pathway.

1. 2-oxoglutarate synthase (rev), EC 1.2.7.3
   2-Oxoglutarate + CoA + H+ + Oxidized ferredoxin => CO2 + Succinyl-CoA + Reduced ferredoxin  (cytosol)
   Genes: WP_093047522.1 and WP_093047523.1

2. Pyruvate carboxylase, EC 6.4.1.1
   ATP + Bicarbonate + Pyruvate => ADP + H+ + Oxaloacetate + Phosphate  (cytosol)
   Genes: WP_093048218.1 or WP_093055620.1

3. Pyruvate dehydrogenase (dihydrolipoamide dehydrogenase) reversible, EC 1.8.1.4
   NAD+ + Dihydrolipoamide => H+ + NADH + Lipoamide  (cytosol)
   Genes: WP_093054189.1 or WP_093055586.1

4. Oxoglutarate dehydrogenase (lipoamide), EC 1.2.4.2
   2-Oxoglutarate + H+ + Lipoamide <=> CO2 + S Succinyldihydrolipoamide  (cytosol)

Genes: WP_093047522.1, WP_093047523.1, WP_093048218.1, WP_093055620.1, WP_093054189.1, WP_093055586.1

Subsystem: TCA cycle